Gluconeogenesis in Paroceanicella profunda D4M1

Genome GCF_005887635.2 (Alphaproteobacteria); 4 of 6 orthologous groups present.

- PpsA, Phosphoenolpyruvate synthase/pyruvate phosphate dikinase (COG0574; EC 2.7.9.1;EC 2.7.9.2): FDP22_RS14040 (WP_138574602.1, 876 aa)
  pyruvate + phosphate + ATP = phosphoenolpyruvate + AMP + diphosphate + H(+); pyruvate + ATP + H2O = phosphoenolpyruvate + AMP + phosphate + 2 H(+)
- PckA, Phosphoenolpyruvate carboxykinase, ATP-dependent (COG1866; EC 4.1.1.49): FDP22_RS10615 (WP_138572769.1, 534 aa)
  oxaloacetate + ATP = phosphoenolpyruvate + ADP + CO2
- Fbp, Fructose-1,6-bisphosphatase (COG0158; EC 3.1.3.11): FDP22_RS13925 (WP_138574560.1, 338 aa)
  beta-D-fructose 1,6-bisphosphate + H2O = beta-D-fructose 6-phosphate + phosphate
- SuhB, Archaeal fructose-1,6-bisphosphatase (COG0483; EC 3.1.3.11): FDP22_RS02310 (WP_138576572.1, 273 aa), FDP22_RS03500 (WP_138577469.1, 258 aa), FDP22_RS05085 (WP_138575605.1, 278 aa), FDP22_RS09040 (WP_138572040.1, 261 aa)
  beta-D-fructose 1,6-bisphosphate + H2O = beta-D-fructose 6-phosphate + phosphate
Not found in this genome: PckG (COG1274), FbpC (COG3855)
